Mllt3
Organism: Mus musculus (translated from human by orthology)
Identifier: A2AM29
Protein name: Protein AF-9

Regulation collected from pathway and interaction resources:
Creb1 (Cyclic AMP-responsive element-binding protein 1) activates Mllt3 [SPIKE; PMID 20864035]
Myc (Myc proto-oncogene protein) inhibits Mllt3 [SPIKE; PMID 17093053]
Sgk1 (Serine/threonine-protein kinase Sgk1) inhibits Mllt3 [SIGNOR, iPTMnet; PMID 25817867]
Signalling regulators without a cited paper, each acts on Mllt3: Trim24 [PhosphoPoint]
Ar (Androgen receptor) regulates transcription of Mllt3 [HTRIdb; PMID 20610535]
Foxp3 (Forkhead box protein P3) regulates transcription of Mllt3 [HTRIdb; PMID 20554955]
Binding partners, no direction known: Aff1 [DIP, HINT, HPRD, IntAct; PMID 23260655, 14603337, 21729782]; Aff4 [HINT, SPIKE; PMID 20153263, 21729782, 21873227]; Alkbh4 [HINT, HuRI, IntAct; PMID 23145062, 32296183]; Appbp2 [HPRD, HuRI, IntAct, SPIKE; PMID 16189514, 32296183]; Bcor [DIP, HINT, HPRD, SPIKE; PMID 23260655, 12776190, 32954361, 16713569]; Cbx8 [DIP, HINT, HPRD; PMID 23260655, 11313972, 11439343]; Dot1l [BioGRID, DIP, HINT, IntAct, Lit-BM-17, SPIKE; PMID 17332896, 23260655, 16636056, 20153263, 20203130, 25921540, 26496610, 20431927, 20854876, 21873227, 21896721, 25417107]; Eef1a1 [HPRD, SPIKE; PMID 16169070]; H3-3a; H3-3b [HINT, Lit-BM-17; PMID 25417107]; Lrif1 [HPRD, SPIKE; PMID 16169070]; Mcm6 [HPRD, SPIKE; PMID 16189514]; Miip [HINT, HuRI, IntAct; PMID 33961781, 32296183]; Mllt3 [HINT, HPRD; PMID 12776190, 25417107, 27105114, 30374167, 30385749, 33290558, 35409252, 35732209, 36949045]; Ptn [HPRD, SPIKE; PMID 16169070, 16713569]